Organism: Fluviispira multicolorata. Proteins placed by automatic annotation (unreviewed entries).

Other members. Genes: GCL57_06800 (A0A833JCF5), folK (GCL57_11085, A0A833N0M5)

Pathway: tetrahydrofolate biosynthesis (cofactor biosynthesis) in Fluviispira multicolorata.
